A KEGG organism pathway
Organism: Felis catus (domestic cat) (Eukaryotes > Animals > Mammals > Carnivora)
Projected from a reference pathway through KEGG orthologs, so not all of it need apply to this organism.

[Interactions and regulation (reference wiring, genes placed by orthology)]
TRH activates TRHR/101084866 [TRHR].
TRHR/101084866 [TRHR] activates GNAQ group (GNAQ, GNA11, GNA14, GNA15, GNB1, GNB2, GNB3, GNB4, GNB5, GNG2, GNG3, GNG4, GNG5, GNG7, GNG8, GNG10, GNG11, GNG14, GNG12, GNG13, GNGT1, GNGT2, 123380358 [GNG3]).
GNAQ group activates PLCB4 group (PLCB4, PLCB2, PLCB1, PLCB3).
NPPA activates NPR1 and NPR3.
NPR1 activates 3',5'-Cyclic GMP.
3',5'-Cyclic GMP activates PRKG1/PRKG2.
NPR3 activates GNAI2 group (GNAI2, GNAI1, GNAI3, GNAO1, GNB1, GNB2, GNB3, GNB4, GNB5, GNG2, GNG3, GNG4, GNG5, GNG7, GNG8, GNG10, GNG11, GNG14, GNG12, GNG13, GNGT1, GNGT2, 123380358 [GNG3]).
GNAI2 group inhibits ADCY1 group (ADCY1, ADCY2, ADCY3, ADCY4, ADCY5, ADCY6, ADCY7, ADCY8, ADCY9).
ADCY1 group activates 3',5'-Cyclic AMP.
3',5'-Cyclic AMP activates PRKACA/PRKACB.
Urodilatin activates NPR3 and NPR1.
GHRH activates GHRHR.
GHRHR activates GNB1 group (GNB1, GNB2, GNB3, GNB4, GNB5, GNG2, GNG3, GNG4, GNG5, GNG7, GNG8, GNG10, GNG11, GNG14, GNG12, GNG13, GNGT1, GNGT2, 101098453 [GNAS], 102900772 [GNAS], 123380358 [GNG3]).
GNB1 group activates ADCY1 group.
SST activates SSTR1 group (SSTR1, SSTR2, SSTR3, SSTR4, SSTR5).
SSTR1 group activates GNAI2 group.
GNRH1/GNRH2P activates GNRHR.
GNRHR activates GNAQ group and GNB1 group.
CRH group (CRH, UCN, UCN2, UCN3) activates CRHR1/CRHR2.
CRHR1/CRHR2 activates GNAQ group, GNAI2 group and GNB1 group.
NPPB activates NPR1 and NPR3.
NPPC activates NPR2 and NPR3.
NPR2 activates 3',5'-Cyclic GMP.
L-Noradrenaline/L-Adrenaline activates ADRA1A/ADRA1B/ADRA1D, ADRA2A group (ADRA2A, ADRA2B, ADRA2C, 111559103 [ADRA2A]) and ADRB1/ADRB2/ADRB3.
ADRB1/ADRB2/ADRB3 activates GNB1 group and GNAI2 group.
ADRA2A group activates GNAI2 group.
ADRA1A/ADRA1B/ADRA1D activates GNAQ group.
HCRT activates HCRTR1/HCRTR2.
HCRTR1/HCRTR2 activates GNAQ group and GNB1 group.
PRLH activates PRLHR.
PRLHR activates GNAQ group and GNAI2 group.
AGT activates AGTR1 and AGTR2.
AGTR2 activates GNAI2 group.
GNAI2 group activates NOS1.
AGTR1 activates GNAQ group.
HAMP inhibits SLC40A1.
Dopamine activates DRD1/DRD5, DRD2/DRD3/DRD4 and the complex of DRD1 + DRD2.
DRD2/DRD3/DRD4 activates GNAI2 group.
DRD1/DRD5 activates GNB1 group.
DRD1 activates GNAQ group.
DRD1 binds DRD2.
PMCH activates MCHR1/MCHR2.
MCHR1/MCHR2 activates GNAQ group and GNAI2 group.
OXT activates OXTR.
OXTR activates GNAQ group.
AVP activates AVPR1A/AVPR1B and AVPR2.
AVPR2 activates GNAQ group.
AVPR1A/AVPR1B activates GNB1 group.
IGF1/IGF2 activates IGF1R.
IGF1R activates IRS1 group (IRS1, IRS2, IRS3, IRS4).
IRS1 group activates PIK3CB group (PIK3CB, PIK3CD, PIK3CA, PIK3R1, PIK3R3, PIK3R2).
INS activates INSR.
INSR activates IRS1 group.
GCG activates GCGR.
GCGR activates GNB1 group and GNAQ group.
PENK/PDYN activates OPRD1 group (OPRD1, OPRK1, OPRM1, OPRL1).
OPRD1 group activates GNAQ group and GNAI2 group.
TSHB/CGA activates TSHR.
TSHR activates GNB1 group and GNAQ group.
GH1 activates GHR.
GHR activates JAK2.
JAK2 activates STAT5A/STAT5B.
beta-Endorphin activates OPRD1 group.
IAPP activates CALCR group (CALCR, RAMP1, RAMP2, RAMP3).
CALCR group activates GNB1 group.
EPO activates EPOR.
EPOR activates JAK2.
GHRL activates GHSR.
GHSR activates GNB1 group and GNAQ group.
FSHB/CGA activates FSHR.
FSHR activates GNB1 group.
3',5'-Cyclic AMP activates RAPGEF3/RAPGEF4.
LHB/CGA activates LHCGR.
LHCGR activates GNB1 group and GNAQ group.
alpha-Melanotropin/beta-Melanotropin/gamma-Melanotropin activates MC1R group (MC1R, MC2R, MC3R, MC4R, MC5R).
MC1R group activates GNB1 group, GNAI2 group and GNAQ group.
Corticotropin activates MC1R group.
GAST activates CCKBR.
CCKBR activates GNAQ group and GNA12 group (GNA12, GNA13, GNB1, GNB2, GNB3, GNB4, GNB5, GNG2, GNG3, GNG4, GNG5, GNG7, GNG8, GNG10, GNG11, GNG14, GNG12, GNG13, GNGT1, GNGT2, 123380358 [GNG3]).
GNA12 group activates RHOA.
GUCA2B/GUCA2A activates GUCY2C.
GUCY2C activates 3',5'-Cyclic GMP.
CCK activates CCKAR/CCKBR.
CCKAR/CCKBR activates GNAQ group and GNA12 group.
GIP activates GIPR.
GIPR activates GNB1 group.
PRL activates PRLR.
PRLR activates JAK2.
JAK2 activates STAT3/STAT5A/STAT5B.
Triiodothyronine activates THRA/THRB.
VIP activates VIPR1/VIPR2.
VIPR1/VIPR2 activates GNB1 group, GNAI2 group and GNAQ group.
Glucagon-like peptide 1 activates GLP1R.
GLP1R activates GNB1 group and GNAQ group.
CALCB/CALCA activates CALCR.
CALCR activates GNB1 group, GNAI2 group and GNAQ group.
Triiodothyronine activates ITGAV/ITGB3.
ITGAV/ITGB3 activates PLCB4 group and SRC.
Thyroxine activates ITGAV/ITGB3.
Calcitonin gene-related peptide 1/Calcitonin gene-related peptide 2 activates CALCR.
MLN activates MLNR.
AMH activates AMHR2.
AMHR2 activates SMAD1/SMAD5/SMAD9.
AMHR2 binds ACVR1/BMPR1A/BMPR1B.
SMAD1/SMAD5/SMAD9 activates SMAD4.
Estradiol-17beta activates ESR1/ESR2 and GPER1.
GPER1 activates GNB1 group.
ESR1/ESR2 activates SRC.
SRC activates PIK3CB group.
PTH activates PTH1R.
PTH1R activates GNAQ group and GNB1 group.
PTHLH activates PTH1R.
ADIPOQ activates ADIPOR1/ADIPOR2.
ADIPOR1/ADIPOR2 activates APPL1.
APPL1 activates STK11.
LEP activates LEPR.
LEPR activates JAK2.
THPO activates MPL.
MPL activates JAK2.

[Genes]
PIK3CB (101091892): LOW QUALITY PROTEIN: phosphatidylinositol 4,5-bisphosphate 3-kinase catalytic subunit beta isoform [K00922; EC 2.7.1.153]
PIK3CD (101094274): phosphatidylinositol 4,5-bisphosphate 3-kinase catalytic subunit delta isoform isoform X1 [K00922; EC 2.7.1.153]
PIK3CA (101097413): phosphatidylinositol 4,5-bisphosphate 3-kinase catalytic subunit alpha isoform [K00922; EC 2.7.1.153]
DIO1 (493798): type I thyroxine 5'-deiodinase [K01562; EC 1.21.99.4]
PIK3R1 (100271864): phosphatidylinositol 3-kinase regulatory subunit alpha isoform X3 [K02649]
PIK3R3 (101093286): phosphatidylinositol 3-kinase regulatory subunit gamma isoform X1 [K02649]
PIK3R2 (101093586): phosphatidylinositol 3-kinase regulatory subunit beta [K02649]
ADRA1A (101098375): alpha-1A adrenergic receptor isoform X2 [K04135]
ADRA1B (101092238): alpha-1B adrenergic receptor [K04136]
ADRA1D (101092019): alpha-1D adrenergic receptor [K04137]
111559103: LOW QUALITY PROTEIN: alpha-2A adrenergic receptor-like [K04138]
ADRA2A (664736): alpha-2A adrenergic receptor [K04138]
ADRA2B (101090432): alpha-2B adrenergic receptor [K04139]
ADRA2C (101087990): alpha-2C adrenergic receptor [K04140]
ADRB1 (493971): beta-1 adrenergic receptor [K04141]
ADRB2 (493767): beta-2 adrenergic receptor [K04142]
ADRB3 (493930): beta-3 adrenergic receptor [K04143]
DRD1 (101085098): D(1A) dopamine receptor [K04144]
DRD2 (101096838): D(2) dopamine receptor isoform X1 [K04145]
DRD3 (101092878): D(3) dopamine receptor [K04146]
DRD4 (111556768): D(4) dopamine receptor [K04147]
AGTR1 (101082936): type-1 angiotensin II receptor [K04166]
AGTR2 (101080516): type-2 angiotensin II receptor [K04167]
CCKAR (101099960): cholecystokinin receptor type A isoform X2 [K04194]
CCKBR (101098743): gastrin/cholecystokinin type B receptor isoform X1 [K04195]
MC1R (493917): melanocyte-stimulating hormone receptor [K04199]
MC2R (692350): adrenocorticotropic hormone receptor [K04200]
MC3R (101091434): melanocortin receptor 3 [K04201]
MC4R (101081334): melanocortin receptor 4 [K04202]
MC5R (101093399): melanocortin receptor 5 [K04203]
OPRD1 (101088861): delta-type opioid receptor [K04213]
OPRK1 (101094729): kappa-type opioid receptor [K04214]
OPRM1 (101084452): mu-type opioid receptor [K04215]
OPRL1 (101090851): nociceptin receptor [K04216]
SSTR1 (101093025): somatostatin receptor type 1 isoform X1 [K04217]
SSTR2 (101090974): somatostatin receptor type 2 [K04218]
SSTR3 (101096494): somatostatin receptor 3 [K04219]
SSTR4 (101086552): somatostatin receptor 4 [K04220]
SSTR5 (101090317): somatostatin receptor type 5 [K04221]
AVPR1A (101100229): vasopressin V1a receptor [K04226]
AVPR1B (101088713): vasopressin V1b receptor [K04227]
AVPR2 (101082135): vasopressin V2 receptor isoform X2 [K04228]
OXTR (101081711): oxytocin receptor [K04229]
HCRTR1 (101095509): hypocretin (orexin) receptor 1 [K04238]
HCRTR2 (101088488): hypocretin (orexin) receptor 2 [K04239]
GPER1 (101085767): G-protein coupled estrogen receptor 1 [K04246]
FSHR (554348): follicle-stimulating hormone receptor precursor [K04247]
LHCGR (101088154): lutropin-choriogonadotropic hormone receptor isoform X1 [K04248]
TSHR (493842): thyrotropin receptor precursor [K04249]
GNRHR (101088838): gonadotropin-releasing hormone receptor [K04280]
101084866: thyrotropin-releasing hormone receptor-like [K04282]
TRHR (101088391): thyrotropin-releasing hormone receptor [K04282]
GHSR (101083540): growth hormone secretagogue receptor type 1 [K04284]
PRLHR (101087527): prolactin releasing hormone receptor [K04314]
MCHR1 (101086323): melanin-concentrating hormone receptor 1 [K04320]
PRKACA (101090494): cAMP-dependent protein kinase catalytic subunit alpha isoform X3 [K04345; EC 2.7.11.11]
PRKACB (101095353): cAMP-dependent protein kinase catalytic subunit beta isoform X1 [K04345; EC 2.7.11.11]
GNA12 (101093316): guanine nucleotide-binding protein subunit alpha-12 [K04346]
GNG14 (101084346): putative guanine nucleotide-binding protein G(I)/G(S)/G(O) subunit gamma-14 [K04347]
GNG12 (101089378): guanine nucleotide-binding protein G(I)/G(S)/G(O) subunit gamma-12 [K04347]
RAPGEF4 (101092955): rap guanine nucleotide exchange factor 4 isoform X3 [K04351]
JAK2 (101088959): tyrosine-protein kinase JAK2 isoform X2 [K04447; EC 2.7.10.2]
SMAD4 (101093650): mothers against decapentaplegic homolog 4 isoform X1 [K04501]
RHOA (101084011): transforming protein RhoA [K04513]
INS (493804): insulin precursor [K04526]
INSR (100127108): insulin receptor isoform X1 [K04527; EC 2.7.10.1]
GNAO1 (101101353): guanine nucleotide-binding protein G(o) subunit alpha isoform X2 [K04534]
GNB1 (101086580): guanine nucleotide-binding protein G(I)/G(S)/G(T) subunit beta-1 [K04536]
GNB2 (101093317): guanine nucleotide-binding protein G(I)/G(S)/G(T) subunit beta-2 [K04537]
GNB4 (101091855): guanine nucleotide-binding protein subunit beta-4 [K04538]
GNB5 (101081809): guanine nucleotide-binding protein subunit beta-5 isoform X1 [K04539]
GNG3 (101091560): guanine nucleotide-binding protein G(I)/G(S)/G(O) subunit gamma-3 [K04540]
123380358: guanine nucleotide-binding protein G(I)/G(S)/G(O) subunit gamma-3-like [K04540]
GNG4 (101081928): guanine nucleotide-binding protein G(I)/G(S)/G(O) subunit gamma-4 isoform X1 [K04541]
GNG5 (111561761): guanine nucleotide-binding protein G(I)/G(S)/G(O) subunit gamma-5 [K04542]
GNG7 (101088219): guanine nucleotide-binding protein G(I)/G(S)/G(O) subunit gamma-7 [K04543]
GNG8 (101090817): guanine nucleotide-binding protein G(I)/G(S)/G(O) subunit gamma-8 isoform X2 [K04544]
GNG10 (111557526): guanine nucleotide-binding protein G(I)/G(S)/G(O) subunit gamma-10 [K04545]
GNG11 (101088915): guanine nucleotide-binding protein G(I)/G(S)/G(O) subunit gamma-11 [K04546]
GNG13 (101086526): guanine nucleotide-binding protein G(I)/G(S)/G(O) subunit gamma-13 [K04547]
GNGT1 (101088476): guanine nucleotide-binding protein G(T) subunit gamma-T1 [K04548]
GNGT2 (101096184): guanine nucleotide-binding protein G(I)/G(S)/G(O) subunit gamma-T2 [K04549]
CALCR (101087825): calcitonin receptor [K04576]
CRHR1 (101089308): corticotropin-releasing factor receptor 1 isoform X2 [K04578]
CRHR2 (101095242): corticotropin-releasing factor receptor 2 isoform X1 [K04579]
GIPR (101082451): gastric inhibitory polypeptide receptor isoform X1 [K04580]
GLP1R (101095495): glucagon-like peptide 1 receptor [K04581]
GCGR (101099672): glucagon receptor [K04583]
GHRHR (101088147): growth hormone releasing hormone receptor [K04584]
PTH1R (101095960): parathyroid hormone receptor 1 [K04585]
VIPR1 (101096346): vasoactive intestinal peptide receptor 1 [K04589]
VIPR2 (101086131): vasoactive intestinal polypeptide receptor 2 isoform X1 [K04590]
GNAI2 (101089679): guanine nucleotide-binding protein G(i) subunit alpha-2 [K04630]
GNAI1 (101092837): guanine nucleotide-binding protein G(i) subunit alpha-1 isoform X1 [K04630]
GNAI3 (101100320): guanine nucleotide-binding protein G(k) subunit alpha [K04630]
101098453: LOW QUALITY PROTEIN: guanine nucleotide-binding protein G(s) subunit alpha isoforms XLas [K04632]
102900772: neuroendocrine secretory protein 55 [K04632]
GNAQ (101094708): guanine nucleotide-binding protein G(q) subunit alpha isoform X2 [K04634]
GNA11 (101086541): guanine nucleotide-binding protein subunit alpha-11 [K04635]
GNA14 (101094457): guanine nucleotide-binding protein subunit alpha-14 isoform X1 [K04636]
GNA15 (101086789): guanine nucleotide-binding protein subunit alpha-15 [K04637]
GNA13 (101087625): guanine nucleotide-binding protein subunit alpha-13 [K04639]
AMH (101080263): muellerian-inhibiting factor [K04665]
AMHR2 (101085902): anti-Muellerian hormone type-2 receptor isoform X1 [K04672; EC 2.7.11.30]
BMPR1A (101089548): bone morphogenetic protein receptor type-1A [K04673; EC 2.7.11.30]
ACVR1 (101091298): activin receptor type-1 [K04675; EC 2.7.11.30]
SMAD1 (101085713): mothers against decapentaplegic homolog 1 [K04676]
STAT3 (101095698): signal transducer and activator of transcription 3 isoform X1 [K04692]
MCHR2 (101086149): melanin-concentrating hormone receptor 2 [K05054]
LEPR (101085646): LOW QUALITY PROTEIN: leptin receptor [K05062]
EPOR (101081364): LOW QUALITY PROTEIN: erythropoietin receptor [K05079]
GHR (101093244): growth hormone receptor isoform X1 [K05080]
PRLR (101101444): prolactin receptor [K05081]
MPL (101097002): thrombopoietin receptor isoform X3 [K05082]
IGF1R (100500937): insulin-like growth factor 1 receptor isoform X1 [K05087; EC 2.7.10.1]
CCK (101096837): cholecystokinin [K05226]
POMC (101087223): pro-opiomelanocortin [K05228]
PMCH (101100983): pro-melanin-concentrating hormone [K05229]
SST (101096911): somatostatin [K05237]
AVP (101096305): vasopressin-neurophysin 2-copeptin [K05242]
OXT (111559702): oxytocin-neurophysin 1 [K05243]
HCRT (111557774): hypocretin (orexin) neuropeptide [K05246]
FSHB (101084989): follitropin subunit beta [K05250]
TSHB (554350): thyrotropin subunit beta precursor [K05251]
GNRH1 (101080783): progonadoliberin-1 isoform X2 [K05252]
GNRH2P (102901429): LOW QUALITY PROTEIN: progonadoliberin-2 [K05252]
TRH (101099447): thyrotropin-releasing hormone [K05253]
GHRL (493844): appetite-regulating hormone precursor [K05254]
CRH (692345): corticoliberin precursor [K05256]
UCN2 (101088991): urocortin 2/3 [K05257]
UCN3 (101098548): urocortin 2/3 [K05257]
GIP (101080591): gastric inhibitory polypeptide [K05258]
GCG (101097825): glucagon isoform X1 [K05259]
GHRH (101101046): growth hormone-releasing hormone [K05260]
PTH (493684): parathyroid hormone [K05261]
VIP (101101640): VIP peptides isoform X1 [K05264]
MLN (493834): promotilin preproprotein [K05265]
MLNR (101100612): LOW QUALITY PROTEIN: motilin receptor [K05266]
PRLH (102902411): prolactin-releasing peptide [K05269]
LEP (493838): leptin precursor [K05424]
EPO (493801): erythropoietin precursor [K05437]
GH1 (493931): somatotropin precursor [K05438]
PRL (751517): prolactin precursor [K05439]
IGF1 (101101237): insulin-like growth factor I isoform X3 [K05459]
THRA (101095056): thyroid hormone receptor alpha [K05547]
SRC (101100378): proto-oncogene tyrosine-protein kinase Src isoform X3 [K05704; EC 2.7.10.2]
DRD5 (101091278): D(1B) dopamine receptor [K05840]
PLCB4 (101090005): 1-phosphatidylinositol 4,5-bisphosphate phosphodiesterase beta-4 isoform X1 [K05858; EC 3.1.4.11]
PLCB2 (101090942): 1-phosphatidylinositol 4,5-bisphosphate phosphodiesterase beta-2 isoform X1 [K05858; EC 3.1.4.11]
PLCB1 (101092262): 1-phosphatidylinositol 4,5-bisphosphate phosphodiesterase beta-1 isoform X1 [K05858; EC 3.1.4.11]
PLCB3 (101092961): 1-phosphatidylinositol 4,5-bisphosphate phosphodiesterase beta-3 isoform X1 [K05858; EC 3.1.4.11]
ITGAV (101085820): LOW QUALITY PROTEIN: integrin alpha-V [K06487]
ITGB3 (101092159): integrin beta-3 isoform X2 [K06493]
THPO (100302539): thrombopoietin precursor [K06854]
IRS2 (101095791): insulin receptor substrate 2 [K07187]
ADIPOQ (554338): adiponectin precursor [K07296]
ADIPOR1 (100187713): adiponectin receptor protein 1 [K07297]
ADIPOR2 (101085553): adiponectin receptor protein 2 [K07297]
STK11 (101085024): serine/threonine-protein kinase STK11 isoform X2 [K07298; EC 2.7.11.1]
PRKG1 (101097420): cGMP-dependent protein kinase 1 isoform X1 [K07376; EC 2.7.11.12]
GNB3 (101084799): LOW QUALITY PROTEIN: guanine nucleotide-binding protein G(I)/G(S)/G(T) subunit beta-3 [K07825]
GNG2 (101097491): guanine nucleotide-binding protein G(I)/G(S)/G(O) subunit gamma-2 [K07826]
RAPGEF3 (101085387): rap guanine nucleotide exchange factor 3 isoform X1 [K08014]
IAPP (751513): islet amyloid polypeptide [K08039]
ADCY1 (101101375): adenylate cyclase type 1 [K08041; EC 4.6.1.1]
ADCY2 (101094327): adenylate cyclase type 2 isoform X1 [K08042; EC 4.6.1.1]
ADCY3 (101088157): adenylate cyclase type 3 isoform X1 [K08043; EC 4.6.1.1]
ADCY4 (101097735): adenylate cyclase type 4 [K08044; EC 4.6.1.1]
ADCY5 (101100749): adenylate cyclase type 5 isoform X2 [K08045; EC 4.6.1.1]
ADCY6 (101091211): adenylate cyclase type 6 isoform X2 [K08046; EC 4.6.1.1]
ADCY7 (101094148): adenylate cyclase type 7 isoform X1 [K08047; EC 4.6.1.1]
ADCY8 (101087555): adenylate cyclase type 8 isoform X1 [K08048; EC 4.6.1.1]
ADCY9 (101095942): adenylate cyclase type 9 [K08049; EC 4.6.1.1]
SLC16A10 (101087159): monocarboxylate transporter 10 isoform X1 [K08187]
SLC16A2 (101081870): MFS transporter, MCT family, solute carrier family 16 (monocarboxylic acid transporters), member 2 [K08231]
THRB (101084821): thyroid hormone receptor beta isoform X1 [K08362]
RAMP1 (101092133): receptor activity-modifying protein 1 isoform X1 [K08447]
RAMP2 (101092654): receptor activity-modifying protein 2 isoform X1 [K08448]
RAMP3 (101101122): receptor activity-modifying protein 3 [K08449]
LHB (493833): lutropin subunit beta precursor [K08521]
CGA (751819): glycoprotein hormones alpha chain precursor [K08522]
ESR1 (552888): estrogen receptor [K08550]
ESR2 (101086317): estrogen receptor beta [K08551]
APPL1 (101096960): DCC-interacting protein 13-alpha isoform X1 [K08733]
SLCO1C1 (101087327): solute carrier organic anion transporter family, member 1C [K08747]
AGT (101093714): angiotensinogen [K09821]
STAT5A (101090913): signal transducer and activator of transcription 5A isoform X1 [K11223]
STAT5B (101090663): LOW QUALITY PROTEIN: signal transducer and activator of transcription 5B [K11224]
GUCY2C (101095109): heat-stable enterotoxin receptor isoform X2 [K12320; EC 4.6.1.2]
NPR1 (101080682): LOW QUALITY PROTEIN: atrial natriuretic peptide receptor 1 [K12323; EC 4.6.1.2]
NPR2 (101094301): atrial natriuretic peptide receptor 2 isoform X2 [K12324; EC 4.6.1.2]
NPR3 (101082630): atrial natriuretic peptide clearance receptor [K12325]
CALCB (101094539): calcitonin gene-related peptide 2 isoform X3 [K12332]
CALCA (101095582): calcitonin receptor-stimulating peptide 1 isoform X1 [K12332]
NPPA (101100575): natriuretic peptides A [K12334]
NPPB (493764): natriuretic peptides B precursor [K12335]
NPPC (101097827): C-type natriuretic peptide [K12336]
NOS1 (101100342): nitric oxide synthase, brain isoform X1 [K13240; EC 1.14.13.39]
BMPR1B (101082489): bone morphogenetic protein receptor type-1B isoform X3 [K13578; EC 2.7.11.30]
GAST (101092065): gastrin [K13768]
IGF2 (101093644): insulin-like growth factor II isoform X3 [K13769]
SLC40A1 (101101072): solute carrier family 40 (iron-regulated transporter), member 1 [K14685]
HEPH (101081526): hephaestin isoform X1 [K14735; EC 1.16.3.1]
HEPHL1 (101081920): hephaestin-like protein 1 [K14735; EC 1.16.3.1]
PDYN (101084530): proenkephalin-B [K15840]
IRS1 (101087257): insulin receptor substrate 1 [K16172]
SMAD5 (101081602): mothers against decapentaplegic homolog 5 [K16790]
SMAD9 (101085942): mothers against decapentaplegic homolog 9 isoform X1 [K16791]
IRS3 (101100432): insulin receptor substrate 1-like [K17445]
IRS4 (101093251): insulin receptor substrate 4 [K17446]
DIO2 (101088170): type II thyroxine 5'-deiodinase [K17904; EC 1.21.99.4]
PENK (101098113): proenkephalin A [K18832]
PRKG2 (101091618): cGMP-dependent protein kinase 2 isoform X1 [K19477; EC 2.7.11.12]
PTHLH (554222): parathyroid hormone-related hormone [K22608]
HAMP (101084332): hepcidin [K23106]
UCN (111556298): urocortin [K23142]
GUCA2B (101092381): guanylate cyclase activator 2 [K25556]
GUCA2A (101092627): guanylate cyclase activator 2 [K25556]

This pathway is Hormone signaling - Felis catus (domestic cat).
KEGG pathway fca04081
Class: Environmental Information Processing > Signaling molecules and interaction
